Pathway: Glycolysis / Gluconeogenesis - Georhizobium profundi
KEGG pathway abaw00010
Organism: Georhizobium profundi (Prokaryotes > Bacteria > Alphaproteobacteria > Georhizobium)
Derived from the reference map by orthology, which does not show that the pathway is active here.
Class: Metabolism > Carbohydrate metabolism

Glycolysis is the process of converting glucose into pyruvate and generating small amounts of ATP (energy) and NADH (reducing power). It is a central pathway that produces important precursor metabolites: six-carbon compounds of glucose-6P and fructose-6P and three-carbon compounds of glycerone-P, glyceraldehyde-3P, glycerate-3P, phosphoenolpyruvate, and pyruvate. Acetyl-CoA, another important precursor metabolite, is produced by oxidative decarboxylation of pyruvate. When the enzyme genes of this pathway are examined in completely sequenced genomes, the reaction steps of three-carbon compounds from glycerone-P to pyruvate form a conserved core module, which is found in almost all organisms and which sometimes contains operon structures in bacterial genomes. Gluconeogenesis is a synthesis pathway of glucose from noncarbohydrate precursors. It is essentially a reversal of glycolysis with minor variations of alternative paths.

## Gluconeogenesis, oxaloacetate => fructose-6P (module M00003, complete in this genome)
Step 1: Oxaloacetate => Phosphoenolpyruvate. ATP + Oxaloacetate <=> ADP + Phosphoenolpyruvate + CO2 (R00341, EC 4.1.1.49). Catalysed by phosphoenolpyruvate carboxykinase (ATP): D5400_02490.
Step 2: Phosphoenolpyruvate <=> 2-Phospho-D-glycerate. 2-Phospho-D-glycerate <=> Phosphoenolpyruvate + H2O (R00658, EC 4.2.1.11). Catalysed by enolase 1/2/3: D5400_13445.
Step 3: 2-Phospho-D-glycerate <=> 3-Phospho-D-glycerate (R01518, EC 5.4.2.12). Catalysed by 2,3-bisphosphoglycerate-independent phosphoglycerate mutase: D5400_04405.
Step 4: 3-Phospho-D-glycerate <=> 3-Phospho-D-glyceroyl phosphate. ATP + 3-Phospho-D-glycerate <=> ADP + 3-Phospho-D-glyceroyl phosphate (R01512, EC 2.7.2.3). Catalysed by phosphoglycerate kinase: D5400_19390.
Step 5: 3-Phospho-D-glyceroyl phosphate <=> D-Glyceraldehyde 3-phosphate. D-Glyceraldehyde 3-phosphate + Orthophosphate + NAD+ <=> 3-Phospho-D-glyceroyl phosphate + NADH + H+ (R01061, EC 1.2.1.12). Catalysed by glyceraldehyde 3-phosphate dehydrogenase (phosphorylating): gap (D5400_19380).
Step 6: D-Glyceraldehyde 3-phosphate <=> Glycerone phosphate (R01015, EC 5.3.1.1). Catalysed by triosephosphate isomerase (TIM): D5400_13475.
Step 7: Glycerone phosphate + D-Glyceraldehyde 3-phosphate <=> D-Fructose 1,6-bisphosphate. D-Fructose 1,6-bisphosphate <=> Glycerone phosphate + D-Glyceraldehyde 3-phosphate (R01068, EC 4.1.2.13). Catalysed by fructose-bisphosphate aldolase, class I: D5400_19395.
Step 8: D-Fructose 1,6-bisphosphate => D-Fructose 6-phosphate. D-Fructose 1,6-bisphosphate + H2O <=> D-Fructose 6-phosphate + Orthophosphate (R00762, EC 3.1.3.11). Catalysed by fructose-1,6-bisphosphatase I: D5400_14765.

## Pyruvate oxidation, pyruvate => acetyl-CoA (module M00307, complete in this genome)
Step 1: Pyruvate + Thiamin diphosphate => 2-(alpha-Hydroxyethyl)thiamine diphosphate. Pyruvate + Thiamin diphosphate <=> 2-(alpha-Hydroxyethyl)thiamine diphosphate + CO2 (R00014, EC 1.2.4.1). Catalysed by pyruvate dehydrogenase E1 component subunit alpha: pdhA (D5400_13305); pyruvate dehydrogenase E1 component subunit beta: D5400_13300.
Step 2: 2-(alpha-Hydroxyethyl)thiamine diphosphate + Enzyme N6-(lipoyl)lysine <=> [Dihydrolipoyllysine-residue acetyltransferase] S-acetyldihydrolipoyllysine + Thiamin diphosphate (R03270, EC 1.2.4.1). Catalysed by pyruvate dehydrogenase E1 component subunit alpha: pdhA; pyruvate dehydrogenase E1 component subunit beta: D5400_13300.
Step 3: [Dihydrolipoyllysine-residue acetyltransferase] S-acetyldihydrolipoyllysine <=> Acetyl-CoA + Enzyme N6-(dihydrolipoyl)lysine. Acetyl-CoA + Enzyme N6-(dihydrolipoyl)lysine <=> CoA + [Dihydrolipoyllysine-residue acetyltransferase] S-acetyldihydrolipoyllysine (R02569, EC 2.3.1.12). Catalysed by pyruvate dehydrogenase E2 component (dihydrolipoyllysine-residue acetyltransferase): D5400_13295.
* Alternative to steps 1-3: Pyruvate => Acetyl-CoA. Pyruvate + CoA + NAD+ <=> Acetyl-CoA + CO2 + NADH + H+ (R00209, EC 1.2.1.104). Catalysed by pyruvate dehydrogenase E1 component subunit alpha: pdhA; pyruvate dehydrogenase E1 component subunit beta: D5400_13300; dihydrolipoyl dehydrogenase: D5400_03300, lpdA (D5400_03370), lpdA (D5400_13285); pyruvate dehydrogenase E2 component (dihydrolipoyllysine-residue acetyltransferase): D5400_13295.
Step 4: Enzyme N6-(dihydrolipoyl)lysine <=> Enzyme N6-(lipoyl)lysine. Enzyme N6-(dihydrolipoyl)lysine + NAD+ <=> Enzyme N6-(lipoyl)lysine + NADH + H+ (R07618, EC 1.8.1.4). Catalysed by dihydrolipoyl dehydrogenase: D5400_03300, lpdA.

## Glycolysis (Embden-Meyerhof pathway), glucose => pyruvate (module M00001, partly present)
Step 1: alpha-D-Glucose => alpha-D-Glucose 6-phosphate. ATP + alpha-D-Glucose <=> ADP + alpha-D-Glucose 6-phosphate (R01786, EC 2.7.1.2). Catalysed by glucokinase: D5400_00290.
Step 2: alpha-D-Glucose 6-phosphate <=> D-Fructose 6-phosphate (R13199, EC 5.3.1.9). Catalysed by glucose-6-phosphate isomerase: D5400_05210.
Step 3: D-Fructose 6-phosphate => D-Fructose 1,6-bisphosphate. Reaction R00756 or R05805. No gene is listed for this step.
Step 4: D-Fructose 1,6-bisphosphate <=> Glycerone phosphate + D-Glyceraldehyde 3-phosphate. Reaction R01068 (D5400_19395), as in step 7 of module M00003.
Step 5: Glycerone phosphate <=> D-Glyceraldehyde 3-phosphate. Reaction R01015 (D5400_13475), as in step 6 of module M00003.
Step 6: D-Glyceraldehyde 3-phosphate <=> 3-Phospho-D-glyceroyl phosphate. Reaction R01061 (gap), as in step 5 of module M00003.
Step 7: 3-Phospho-D-glyceroyl phosphate <=> 3-Phospho-D-glycerate. Reaction R01512 (D5400_19390), as in step 4 of module M00003.
Step 8: 3-Phospho-D-glycerate <=> 2-Phospho-D-glycerate. Reaction R01518 (D5400_04405), as in step 3 of module M00003.
Step 9: 2-Phospho-D-glycerate <=> Phosphoenolpyruvate. Reaction R00658 (D5400_13445), as in step 2 of module M00003.
Step 10: Phosphoenolpyruvate => Pyruvate. ATP + Pyruvate <=> ADP + Phosphoenolpyruvate (R00200, EC 2.7.1.40). Catalysed by pyruvate kinase: pyk (D5400_19515).

## Further reactions
* alpha-D-Glucose <=> beta-D-Glucose (R01602, EC 5.1.3.3). Catalysed by aldose 1-epimerase: D5400_07095.
* beta-D-Glucose => beta-D-Glucose 6-phosphate. ATP + beta-D-Glucose <=> ADP + beta-D-Glucose 6-phosphate (R01600, EC 2.7.1.2). Catalysed by glucokinase: D5400_00290.
* alpha-D-Glucose 6-phosphate <=> beta-D-Glucose 6-phosphate (R02739, EC 5.3.1.9). Catalysed by glucose-6-phosphate isomerase: D5400_05210.
* alpha-D-Glucose 6-phosphate <=> beta-D-Fructose 6-phosphate (R02740, EC 5.3.1.9). Catalysed by glucose-6-phosphate isomerase: D5400_05210.
* Pyruvate <=> Phosphoenolpyruvate. ATP + Pyruvate + Orthophosphate <=> AMP + Phosphoenolpyruvate + Diphosphate (R00206, EC 2.7.9.1). Catalysed by pyruvate, orthophosphate dikinase: D5400_17200.
* Acetate => Acetyl-CoA. ATP + Acetate + CoA <=> AMP + Diphosphate + Acetyl-CoA (R00235, EC 6.2.1.1). Catalysed by acetyl-CoA synthetase: acs (D5400_02715), D5400_20820.
* Acetaldehyde <=> Acetate. Acetaldehyde + NAD+ + H2O <=> Acetate + NADH + H+ (R00710, EC 1.2.1.3). Catalysed by aldehyde dehydrogenase (NAD+): D5400_06935, D5400_10060.
* Ethanol <=> Acetaldehyde. Ethanol + NAD+ <=> Acetaldehyde + NADH + H+ (R00754, EC 1.1.1.1). Catalysed by S-(hydroxymethyl)glutathione dehydrogenase / alcohol dehydrogenase: D5400_04090, D5400_12420.
* D-Glucose 1-phosphate <=> alpha-D-Glucose 6-phosphate (R00959, EC 5.4.2.2). Catalysed by phosphoglucomutase: D5400_07405.

## Modules complete in this genome
* Glycolysis, core module involving three-carbon compounds (M00002)
* Gluconeogenesis, oxaloacetate => fructose-6P (M00003)
* Pyruvate oxidation, pyruvate => acetyl-CoA (M00307)
